L-alanine degradation via dehydrogenase pathway in Fictibacillus macauensis ZFHKF-1

Class: Amino-acid degradation. Proteins placed by automatic annotation (unreviewed entries).

Sub-pathway: NH(3) and pyruvate from L-alanine
Step 1 of 1: alanine dehydrogenase (EC 1.4.1.1). Genes: A374_19135 (I8U9N4)
  L-alanine + NAD(+) + H2O = pyruvate + NH4(+) + NADH + H(+) [RHEA:18405]
